Pathway: O-Antigen repeat unit biosynthesis - Actinomyces respiraculi
KEGG pathway arep00542
Organism: Actinomyces respiraculi (Prokaryotes > Bacteria > Actinomycetota > Actinomyces)
Projected from a reference pathway through KEGG orthologs, so not all of it need apply to this organism.
Class: Metabolism > Glycan biosynthesis and metabolism

[Genes]
- ID810_08910: undecaprenyl/decaprenyl-phosphate alpha-N-acetylglucosaminyl 1-phosphate transferase [K02851; EC 2.7.8.33, 2.7.8.35]
